Citrate cycle (TCA cycle) in Brucella canis (strain ATCC 23365 / NCTC 10854)
Subsystem of Path2Models BMID000000140797, a genome-scale metabolic model of Brucella canis (strain ATCC 23365 / NCTC 10854). It holds 26 reactions and 38 genes.
The model assigns no subsystems; reactions are grouped by the KEGG pathway of their KEGG reaction, so a group may be only a fragment of its pathway. Arrows are two-way because the pipeline did not curate directions.

1. oxalosuccinate carboxy-lyase (2-oxoglutarate-forming) (MNXR5404_i), EC 1.1.1.41, 1.1.1.42, 4.1.1.-
   H(+) + oxalatosuccinate(3-) <-> CO(2) + 2-oxoglutarate  (intracellular)
   Genes: BCAN_RS05575 [BCAN_A1221] or MetaCyc_GJ7I_1209_MONOMER

2. R00621 (MNXR59171_i), EC 1.2.4.2
   2 H(+) + 2-oxoglutarate + Thiamine diphosphate <-> CO(2) + 3-Carboxy-1-hydroxypropyl-ThPP  (intracellular)
   Genes: BCAN_RS08885 [BCAN_A1967] or lpdA [BCAN_A1145] or lpdA [BCAN_A1962] or odhB [BCAN_A1966] or lpdA [BCAN_B0525]

3. R03316 (MNXR59473_i), EC 1.2.4.2
   [Dihydrolipoyllysine-residue succinyltransferase] S-succinyldihydrolipoyllysine + Thiamine diphosphate <-> 3-Carboxy-1-hydroxypropyl-ThPP + Enzyme N6-(lipoyl)lysine  (intracellular)
   Genes: BCAN_RS08885 [BCAN_A1967] or lpdA [BCAN_A1145] or lpdA [BCAN_A1962] or odhB [BCAN_A1966] or lpdA [BCAN_B0525]

4. R03270 (MNXR59470_i), EC 1.2.4.1
   H(+) + [Dihydrolipoyllysine-residue acetyltransferase] S-acetyldihydrolipoyllysine + Thiamine diphosphate <-> 2-Hydroxyethyl-ThPP + Enzyme N6-(lipoyl)lysine  (intracellular)
   Genes: BCAN_RS05255 [BCAN_A1147] or pdhA [BCAN_A1148] or lpdA [BCAN_A1145] or BCAN_RS05250 [BCAN_A1146] or lpdA [BCAN_A1962] or BCAN_RS10285 [BCAN_B0035] or lpdA [BCAN_B0525] or BCAN_RS15140 [BCAN_B1106]

5. pyruvate:thiamin diphosphate acetaldehydetransferase (decarboxylating) (MNXR59103_i), EC 1.2.4.1, 2.2.1.6, 4.1.1.1
   H(+) + H(+) + pyruvate + Thiamine diphosphate <-> CO(2) + 2-Hydroxyethyl-ThPP  (intracellular)
   Genes: BCAN_RS05255 [BCAN_A1147] or pdhA [BCAN_A1148] or ilvN [BCAN_A1420] or BCAN_RS06435 [BCAN_A1421] or BCAN_RS14495 [BCAN_B0965] or lpdA [BCAN_A1145] or BCAN_RS05250 [BCAN_A1146] or lpdA [BCAN_A1962] or BCAN_RS10285 [BCAN_B0035] or lpdA [BCAN_B0525] or BCAN_RS15140 [BCAN_B1106] or MetaCyc_GJ7I_1135_MONOMER

6. ATP:oxaloacetate carboxy-lyase (transphosphorylating;phosphoenolpyruvate-forming) (MNXR4383_i), EC 4.1.1.49
   CO(2) + ADP + phosphoenolpyruvate <-> ATP + oxaloacetate  (intracellular)
   Genes: BCAN_RS09660 [BCAN_A2135] or MetaCyc_GJ7I_2115_MONOMER

7. acetyl-CoA:oxaloacetate C-acetyltransferase (thioester-hydrolysing) (MNXR1298_i), EC 2.3.3.1, 2.3.3.3, 4.1.3.7
   H2O + acetyl-CoA(4-) + oxaloacetate <-> H(+) + CoA + citrate  (intracellular)
   Genes: gltA [BCAN_A1167] or BCAN_RS10885 [BCAN_B0168] or MetaCyc_GJ7I_1155_MONOMER

8. citrate hydro-lyase (cis-aconitate-forming) (MNXR443_i), EC 4.2.1.3, 4.2.1.4
   H2O + cis-aconitate(3-) <-> citrate  (intracellular)
   Genes: acnA [BCAN_A0095] or MetaCyc_GJ7I_94_MONOMER

9. acetyl-CoA:oxaloacetate C-acetyltransferase [(pro-S)-carboxymethyl-forming, ADP-phosphorylating] (MNXR389_i), EC 2.3.3.8, 4.1.3.6
   CoA + citrate + ATP <-> acetyl-CoA(4-) + oxaloacetate + ADP + phosphate  (intracellular)
   Genes: gltA [BCAN_A1167] or BCAN_RS10885 [BCAN_B0168]

10. acetyl-CoA:enzyme N6-(dihydrolipoyl)lysine S-acetyltransferase (MNXR15075_i), EC 2.3.1.12
   dihydrolipoylprotein + acetyl-CoA(4-) <-> CoA + [Dihydrolipoyllysine-residue acetyltransferase] S-acetyldihydrolipoyllysine  (intracellular)
   Genes: BCAN_RS05250 [BCAN_A1146] or BCAN_RS10285 [BCAN_B0035] or BCAN_RS15140 [BCAN_B1106] or lpdA [BCAN_A1145] or BCAN_RS05255 [BCAN_A1147] or pdhA [BCAN_A1148] or lpdA [BCAN_A1962] or lpdA [BCAN_B0525]

11. pyruvate:ferredoxin 2-oxidoreductase (CoA-acetylating) (MNXR56605_i), EC 1.2.7.-, 1.2.7.1
   H(+) + CO(2) + reduced ferredoxin + acetyl-CoA(4-) <-> CoA + oxidized ferredoxin + pyruvate  (intracellular)
   Genes: lpdA [BCAN_A1145] or BCAN_RS05250 [BCAN_A1146] or BCAN_RS05255 [BCAN_A1147] or pdhA [BCAN_A1148] or lpdA [BCAN_A1962] or BCAN_RS10285 [BCAN_B0035] or lpdA [BCAN_B0525] or BCAN_RS15140 [BCAN_B1106]

12. 2-oxoglutarate:ferredoxin oxidoreductase (decarboxylating) (MNXR3972_i), EC 1.2.7.3
   2 H(+) + CO(2) + 2 reduced ferredoxin + succinyl-CoA(5-) <-> CoA + 2 oxidized ferredoxin + 2-oxoglutarate  (intracellular)
   Genes: lpdA [BCAN_A1145] or lpdA [BCAN_A1962] or odhB [BCAN_A1966] or BCAN_RS08885 [BCAN_A1967] or lpdA [BCAN_B0525]

13. Isocitrate:NAD+ oxidoreductase (decarboxylating) (MNXR31728_i), EC 1.1.1.286, 1.1.1.41
   NAD(+) + isocitrate(3-) <-> NADH(2-) + CO(2) + 2-oxoglutarate  (intracellular)
   Genes: BCAN_RS05575 [BCAN_A1221]

14. GTP:oxaloacetate carboxy-lyase (adding GTP;phosphoenolpyruvate-forming) (MNXR55831_i), EC 4.1.1.32
   H(+) + oxaloacetate + GTP <-> CO(2) + GDP(2-) + phosphoenolpyruvate  (intracellular)
   Genes: BCAN_RS09660 [BCAN_A2135] or MetaCyc_GJ7I_2115_MONOMER

15. ITP:oxaloacetate carboxy-lyase (adding ITP; phosphoenolpyruvate-forming) (MNXR57656_i), EC 4.1.1.32, 4.1.1.49
   H(+) + CO(2) + phosphoenolpyruvate + IDP <-> ITP(3-) + oxaloacetate  (intracellular)
   Genes: BCAN_RS09660 [BCAN_A2135]

16. Succinate:CoA ligase (IDP-forming) (MNXR59181_i), EC 6.2.1.4
   H(+) + phosphate + IDP + succinyl-CoA(5-) <-> CoA + succinate(2-) + ITP(3-)  (intracellular)
   Genes: sucD [BCAN_A1969] or sucC [BCAN_A1970]

17. Succinate:CoA ligase (ADP-forming) (MNXR4958_i), EC 6.2.1.4, 6.2.1.5
   ADP + phosphate + succinyl-CoA(5-) <-> CoA + succinate(2-) + ATP  (intracellular)
   Genes: sucD [BCAN_A1969] or sucC [BCAN_A1970]

18. Succinate:CoA ligase (GDP-forming) (MNXR55927_i), EC 6.2.1.4
   H(+) + CoA + succinate(2-) + GTP <-> GDP(2-) + phosphate + succinyl-CoA(5-)  (intracellular)
   Genes: sucD [BCAN_A1969] or sucC [BCAN_A1970]

19. succinyl-CoA:enzyme N6-(dihydrolipoyl)lysine S-succinyltransferase (MNXR15076_i), EC 2.3.1.61
   dihydrolipoylprotein + succinyl-CoA(5-) <-> CoA + [Dihydrolipoyllysine-residue succinyltransferase] S-succinyldihydrolipoyllysine  (intracellular)
   Genes: odhB [BCAN_A1966] or lpdA [BCAN_A1145] or lpdA [BCAN_A1962] or BCAN_RS08885 [BCAN_A1967] or lpdA [BCAN_B0525]

20. Succinate:ubiquinone oxidoreductase (MNXR35686_i), EC 1.3.5.1
   succinate(2-) + Ubiquinone <-> Ubiquinol + fumarate(2-)  (intracellular)
   Genes: BCAN_RS08775 [BCAN_A1944] or sdhA [BCAN_A1945] or sdhD [BCAN_A1946] or sdhC [BCAN_A1947]

21. (S)-malate hydro-lyase (fumarate-forming) (MNXR2338_i), EC 4.2.1.2
   H2O + fumarate(2-) <-> (S)-malate  (intracellular)
   Genes: BCAN_RS04455 [BCAN_A0973] or fumC [BCAN_B0192] or MetaCyc_GJ7I_2397_MONOMER

22. (S)-malate:NAD+ oxidoreductase (MNXR3464_i), EC 1.1.1.299, 1.1.1.37, 1.1.1.38
   H(+) + NADH(2-) + oxaloacetate <-> NAD(+) + (S)-malate  (intracellular)
   Genes: mdh [BCAN_A1971]

23. enzyme N6-(dihydrolipoyl)lysine:NAD+ oxidoreductase (MNXR60456_i), EC 1.8.1.4
   H(+) + NADH(2-) + Enzyme N6-(lipoyl)lysine <-> dihydrolipoylprotein + NAD(+)  (intracellular)
   Genes: lpdA [BCAN_A1145] or lpdA [BCAN_A1962] or lpdA [BCAN_B0525] or odhB [BCAN_A1966] or BCAN_RS08885 [BCAN_A1967] or BCAN_RS10280 [BCAN_B0034] or BCAN_RS12530 [BCAN_B0522] or BCAN_RS12535 [BCAN_B0523] or BCAN_RS12540 [BCAN_B0524] or BCAN_RS15150 [BCAN_B1108] or BCAN_RS05250 [BCAN_A1146] or BCAN_RS05255 [BCAN_A1147] or pdhA [BCAN_A1148] or BCAN_RS10285 [BCAN_B0035] or BCAN_RS15140 [BCAN_B1106]

24. Pyruvate:carbon-dioxide ligase (ADP-forming) (MNXR4112_i), EC 6.4.1.1
   pyruvate + ATP + bicarbonate <-> H(+) + oxaloacetate + ADP + phosphate  (intracellular)
   Genes: pyc [BCAN_A1819] or MetaCyc_GJ7I_1800_MONOMER

25. Isocitrate:NADP+ oxidoreductase (MNXR35657_i), EC 1.1.1.42
   H(+) + oxalatosuccinate(3-) + NADPH <-> NADP(+) + isocitrate(3-)  (intracellular)
   Genes: BCAN_RS05575 [BCAN_A1221]

26. isocitrate hydro-lyase (cis-aconitate-forming) (MNXR30609_i), EC 4.2.1.3
   H2O + cis-aconitate(3-) <-> isocitrate(3-)  (intracellular)
   Genes: acnA [BCAN_A0095]

Genes: BCAN_RS05255, pdhA, ilvN, BCAN_RS06435, BCAN_RS14495, lpdA, BCAN_RS05250, BCAN_RS10285, BCAN_RS15140, MetaCyc_GJ7I_1135_MONOMER, odhB, BCAN_RS08885, BCAN_RS10280, BCAN_RS12530, BCAN_RS12535, BCAN_RS12540, BCAN_RS15150, BCAN_RS09660, MetaCyc_GJ7I_2115_MONOMER, sucD, sucC, BCAN_RS05575, MetaCyc_GJ7I_1209_MONOMER, BCAN_RS04455, fumC, MetaCyc_GJ7I_2397_MONOMER, acnA, MetaCyc_GJ7I_94_MONOMER, gltA, BCAN_RS10885, MetaCyc_GJ7I_1155_MONOMER, mdh, pyc, MetaCyc_GJ7I_1800_MONOMER, BCAN_RS08775, sdhA, sdhD, sdhC